# Multi-process regulation > Rop-GTPase regulatory system > GTPase interactive protein kinase (RBK/RRK)

Organism: Ceratophyllum demersum
Source: MapMan bin assignment (PLAZA 5.0)

Genes assigned to this bin (1):
- CDE02G2874

Identifier: 27.4.7
Parent bin: Multi-process regulation > Rop-GTPase regulatory system
